A KEGG organism pathway
Organism: Stutzerimonas stutzeri CCUG 29243 (Prokaryotes > Bacteria > other Gammaproteobacteria > Stutzerimonas)
Derived from the reference map by orthology, which does not show that the pathway is active here.

[Reactions]
  Urea => CO2. Urea + H2O <=> CO2 + 2 Ammonia (R00131, EC 3.5.1.5). Catalysed by urease subunit alpha: ureC (A458_02830); urease subunit beta: ureB (A458_02835); urease subunit gamma: ureA (A458_02845).
  Urea => Urea-1-carboxylate. ATP + Urea + HCO3- <=> ADP + Orthophosphate + Urea-1-carboxylate (R00774, EC 6.3.4.6). Catalysed by urea/guanidine carboxylase: A458_10770.
  Urea-1-carboxylate => CO2. Urea-1-carboxylate + H2O <=> 2 CO2 + 2 Ammonia (R00005, EC 3.5.1.54). Catalysed by allophanate hydrolase: A458_10775.
  Urea => HCO3-. Urea + 2 H2O <=> HCO3- + 2 Ammonia (R13420, EC 3.5.1.5). Catalysed by urease subunit alpha: ureC; urease subunit beta: ureB; urease subunit gamma: ureA.
  Biuret => Urea-1-carboxylate. Biuret + H2O <=> Urea-1-carboxylate + Ammonia (R05563, EC 3.5.1.84). Catalysed by biuret amidohydrolase: A458_10815.
  ATP + Guanidine + HCO3- <=> ADP + Orthophosphate + Carboxyguanidine (R13626, EC 6.3.4.26). Catalysed by urea/guanidine carboxylase: A458_10770.
  Carboxyguanidine + H2O <=> Urea-1-carboxylate + Ammonia (R13628, EC 3.5.1.140). Catalysed by carboxyguanidine deiminase: A458_10760; carboxyguanidine deiminase: A458_10765.

The pathway described above: Atrazine degradation - Stutzerimonas stutzeri CCUG 29243
KEGG pathway psc00791
Class: Metabolism > Xenobiotics biodegradation and metabolism
